7,8-dihydroneopterin triphosphate biosynthesis in Candidatus Kuenenia stuttgartensis

Class: Cofactor biosynthesis. Proteins placed by automatic annotation (unreviewed entries).

Sub-pathway: 7,8-dihydroneopterin triphosphate from GTP
Step 1 of 1: GTP cyclohydrolase I (EC 3.5.4.16). Genes: gch (KSMBR1_1193, Q1PYF3), folE (KSMBR1_1771, A0A2C9CF04)
  GTP + H2O = 7,8-dihydroneopterin 3'-triphosphate + formate + H(+) [RHEA:17473]
